PpGpp biosynthesis in Imhoffiella purpurea

Class: Purine metabolism. Proteins placed by automatic annotation (unreviewed entries).

Sub-pathway: ppGpp from GDP
Step 1 of 1: guanosine-3',5'-bis(diphosphate) 3'-diphosphatase (EC 3.1.7.2). Genes: D779_0666 (W9VJ05)
  guanosine 3',5'-bis(diphosphate) + H2O = GDP + diphosphate + H(+) [RHEA:14253]
